L-threonine degradation via oxydo-reductase pathway in Flavobacterium urocaniciphilum

Class: Amino-acid degradation. Proteins placed by automatic annotation (unreviewed entries).

Sub-pathway: glycine from L-threonine
Step 2 of 2: glycine C-acetyltransferase (EC 2.3.1.29). Genes: kbl (SAMN05444005_10326, A0A1H9BIF5)
  glycine + acetyl-CoA = (2S)-2-amino-3-oxobutanoate + CoA [RHEA:20736]
